Organism: [Mycoplasma] phocae. Proteins placed by automatic annotation (unreviewed entries).

Member: phosphopentomutase (EC 5.4.2.7). Genes: deoB (DA803_02625, A0A2Z5IQW9)
  alpha-D-ribose 1-phosphate = D-ribose 5-phosphate [RHEA:18793]
  2-deoxy-alpha-D-ribose 1-phosphate = 2-deoxy-D-ribose 5-phosphate [RHEA:27658]

Pathway: 5-phospho-alpha-D-ribose 1-diphosphate biosynthesis (metabolic intermediate biosynthesis) in [Mycoplasma] phocae.
